Siroheme biosynthesis in Anoxybacillus thermarum

Class: Porphyrin-containing compound metabolism. Proteins placed by automatic annotation (unreviewed entries).

Sub-pathway: sirohydrochlorin from precorrin-2
Step 1 of 1: precorrin-2 dehydrogenase (EC 1.3.1.76). Genes: LH47_01232 (A0A0D0RZ70)
  precorrin-2 + NAD(+) = sirohydrochlorin + NADH + 2 H(+) [RHEA:15613]
